# Protein modification > phosphorylation > TKL protein kinase superfamily > protein kinase (LRR-II)

Organism: Malus domestica
Source: MapMan bin assignment (PLAZA 5.0)

Genes assigned to this bin (21):
MD01G1032200, MD05G1297400, MD08G1221700, MD09G1079400, MD10G1043100, MD10G1277100, MD13G1052700, MD13G1095500, MD15G1139900, MD15G1322900, MD15G1323000, MD15G1412700, MD15G1413000, MD15G1413200, MD15G1413300, MD15G1414000, MD16G1057000, MD16G1097000, MD16G1259200, MD17G1003100, MD17G1069800

Identifier: 18.4.1.2
Parent bin: Protein modification > phosphorylation > TKL protein kinase superfamily
